# Sphingomonas sp. NY01

Carbohydrate-active enzymes of this genome, by CAZy family (locus or protein name [GenBank protein]).
Taxonomy ID: 2968057
Lineage: cellular organisms; Bacteria; Pseudomonadati; Pseudomonadota; Alphaproteobacteria; Sphingomonadales; Sphingomonadaceae; Sphingomonas; unclassified Sphingomonas
Glycoside Hydrolases (GH) in 89 proteins; GlycosylTransferases (GT) in 54 proteins; Polysaccharide Lyases (PL) in 3 proteins; Carbohydrate Esterases (CE) in 2 proteins; Carbohydrate-Binding Modules (CBM) in 5 proteins

GH1 (1): NPJ82_09575 [XAF97822.1]
GH2 (6): NPJ82_08810 [XAF95012.1]; NPJ82_02845 [XAF96777.1]; NPJ82_15380 [XAF96188.1]; NPJ82_16470 [XAF98193.1]; NPJ82_02825 [XAF96773.1]; NPJ82_07850 [XAF97677.1]
GH3 (6): NPJ82_05120 [XAF97190.1]; NPJ82_12000 [XAF95579.1]; NPJ82_02775 [XAF96764.1]; NPJ82_06815 [XAF97782.1]; NPJ82_15375 [XAF97898.1]; NPJ82_02820 [XAF96772.1]
GH5 (3): NPJ82_13085 [XAF95776.1]; NPJ82_08150 [XAF94898.1]; NPJ82_10425 [XAF95300.1]
GH9 (1): NPJ82_15400 [XAF96192.1]
GH13 (4): NPJ82_08115 (TreY) [XAF97724.1]; NPJ82_06190 [XAF97379.1]; NPJ82_11235 [XAF95444.1]; NPJ82_11230 [XAF95443.1]
GH15 (3): NPJ82_08345 [XAF94935.1]; NPJ82_16765 [XAF98195.1]; NPJ82_14510 [XAF96030.1]
GH16 (1): NPJ82_17345 [XAF98292.1]
GH20 (1): NPJ82_02830 [XAF96774.1]
GH23 (5): NPJ82_15855 [XAF96274.1]; NPJ82_11360 [XAF95467.1]; NPJ82_07470 [XAF97609.1]; NPJ82_00110 [XAF96291.1]; NPJ82_16070 [XAF98095.1]
GH25 (1): NPJ82_04260 [XAF97038.1]
GH26 (1): NPJ82_10590 [XAF95331.1]
GH27 (3): NPJ82_09655 [XAF95170.1]; NPJ82_03655 [XAF96924.1]; NPJ82_17615 [XAF98218.1]
GH28 (1): NPJ82_07825 [XAF97673.1]
GH29 (2): NPJ82_02805 [XAF96769.1]; NPJ82_08785 [XAF95007.1]
GH31 (2): NPJ82_08790 [XAF95008.1]; NPJ82_05350 [XAF97230.1]
GH32 (1): NPJ82_16035 (fragment) [XAF98090.1]
GH33 (1): NPJ82_03005 [XAF96807.1]
GH35 (4): NPJ82_07815 [XAF97671.1]; NPJ82_16465 [XAF98171.1]; NPJ82_05345 [XAF97229.1]; NPJ82_06835 [XAF97497.1]
GH36 (1): NPJ82_12450 [XAF95659.1]
GH37 (1): NPJ82_14310 (TreA) [XAF95996.1]
GH39 (2): NPJ82_08760 [XAF97819.1]; NPJ82_17440 [XAF98311.1]
GH43 (7): NPJ82_01490 [XAF96533.1]; NPJ82_06115 [XAF97364.1]; NPJ82_12700 [XAF95704.1]; NPJ82_05400 [XAF97765.1]; NPJ82_08805 [XAF95011.1]; NPJ82_08140 [XAF94896.1]; NPJ82_06765 [XAF97484.1]
GH51 (1): NPJ82_05395 [XAF97238.1]
GH67 (1): NPJ82_06810 [XAF97493.1]
GH68 (1): NPJ82_12455 [XAF95660.1]
GH74 (1): NPJ82_08755 [XAF95003.1]
GH77 (1): NPJ82_08120 (MalQ) [XAF94892.1]
GH84 (1): NPJ82_11675 [XAF95523.1]
GH92 (1): NPJ82_02810 [XAF96770.1]
GH95 (1): NPJ82_10375 [XAF95297.1]
GH97 (2): NPJ82_11240 [XAF95445.1]; NPJ82_06775 [XAF97486.1]
GH102 (1): NPJ82_11770 [XAF95539.1]
GH103 (1): NPJ82_09910 [XAF95214.1]
GH105 (2): NPJ82_07810 [XAF97670.1]; NPJ82_04730 [XAF97116.1]
GH106 (1): NPJ82_09570 [XAF97821.1]
GH108 (2): NPJ82_03670 [XAF96926.1]; NPJ82_09325 [XAF95113.1]
GH115 (1): NPJ82_16460 [XAF98170.1]
GH125 (1): NPJ82_02815 [XAF96771.1]
GH130 (2): NPJ82_06195 [XAF97380.1]; NPJ82_13630 [XAF95876.1]
GH144 (1): NPJ82_15215 [XAF96158.1]
GH146 (2): NPJ82_08815 [XAF95013.1]; NPJ82_08630 [XAF94981.1]
GH154 (1): NPJ82_04720 [XAF97114.1]
GH159 (1): NPJ82_07800 [XAF97668.1]
GH186 (1): NPJ82_01305 [XAF96499.1]
GT1 (2): NPJ82_10430 (fragment) [XAF95301.1]; NPJ82_10480 (fragment) [XAF95310.1]
GT2 (14): NPJ82_00140 [XAF96295.1]; NPJ82_14675 [XAF97891.1]; NPJ82_01300 (MdoH) [XAF96498.1]; NPJ82_12800 [XAF95723.1]; NPJ82_14670 [XAF96057.1]; NPJ82_18020 [XAF98327.1]; NPJ82_03930 [XAF96975.1]; NPJ82_12225 [XAF95617.1]; NPJ82_08940 [XAF95037.1]; NPJ82_18015 (fragment) [XAF98326.1]; NPJ82_01470 [XAF96529.1]; NPJ82_10500 [XAF95314.1]; NPJ82_08925 [XAF95034.1]; NPJ82_01890 [XAF96603.1]
GT4 (19): NPJ82_08915 [XAF95032.1]; NPJ82_14115 [XAF97880.1]; NPJ82_02265 [XAF96665.1]; NPJ82_05620 [XAF97770.1]; NPJ82_04415 [XAF97067.1]; NPJ82_17395 [XAF98302.1]; NPJ82_08930 [XAF95035.1]; NPJ82_14705 [XAF96063.1]; NPJ82_14725 [XAF96066.1]; NPJ82_08225 (GlF) [XAF94912.1]; NPJ82_17360 [XAF98295.1]; NPJ82_13635 [XAF95877.1]; NPJ82_08640 [XAF94983.1]; NPJ82_10440 [XAF95303.1]; NPJ82_06395 [XAF97419.1]; NPJ82_06185 (fragment) [XAF97378.1]; NPJ82_12040 [XAF95584.1]; NPJ82_02250 [XAF96662.1]; NPJ82_04320 [XAF97049.1]
GT5 (1): NPJ82_14295 (GlgA) [XAF95993.1]
GT8 (2): NPJ82_17375 [XAF98298.1]; NPJ82_17340 (fragment) [XAF98291.1]
GT20 (1): NPJ82_14515 [XAF96031.1]
GT25 (1): NPJ82_14665 [XAF96056.1]
GT26 (1): NPJ82_15285 [XAF96171.1]
GT28 (1): NPJ82_05050 (MurG) [XAF97176.1]
GT35 (1): NPJ82_14280 [XAF95991.1]
GT39 (1): NPJ82_03940 [XAF96977.1]
GT51 (4): NPJ82_15485 [XAF96207.1]; NPJ82_01070 [XAF96457.1]; NPJ82_06485 (MtgA) [XAF97434.1]; NPJ82_13710 [XAF95892.1]
GT119 (2): NPJ82_11540 (RodA) [XAF95501.1]; NPJ82_05045 [XAF97760.1]
GTnc (4): NPJ82_08920 (fragment) [XAF95033.1]; NPJ82_00695 [XAF96391.1]; NPJ82_17365 [XAF98296.1]; NPJ82_17350 (fragment) [XAF98293.1]
PL11 (1): NPJ82_07840 (fragment) [XAF97802.1]
PL42 (2): NPJ82_17680 (fragment) [XAF98231.1]; NPJ82_17675 (fragment) [XAF98230.1]
CE2 (1): NPJ82_10595 [XAF95332.1]
CE9 (1): NPJ82_02860 (NagA) [XAF96780.1]
CBM48+GH13 (4): NPJ82_14285 (GlgB) [XAF95992.1]; NPJ82_08125 (TreZ) [XAF94893.1]; NPJ82_14305 (GlgX) (fragment) [XAF95995.1]; NPJ82_08130 (GlgX) [XAF94894.1]
CBM50+CBM50 (1): NPJ82_07325 [XAF97584.1]